Organism: Oryza glaberrima
Source: PlantRegMap
Method: promoter motif matches that lie in conserved elements or pass the FunTFBS conservation filter

Targets with a functional binding site (FunTFBS) (35):
EPlOGLG00000028536, EPlOGLG00000019267, EPlOGLG00000035140, EPlOGLG00000023624, EPlOGLG00000018830, ORGLA11G0007300, EPlOGLG00000018783, ORGLA08G0106200, EPlOGLG00000024903, EPlOGLG00000012809, ORGLA05G0053100, EPlOGLG00000010284, EPlOGLG00000010798, EPlOGLG00000025790, ORGLA07G0137700, ORGLA08G0077900, EPlOGLG00000034754, EPlOGLG00000004311, EPlOGLG00000026940, ORGLA02G0062900, EPlOGLG00000029436, ORGLA07G0153100, EPlOGLG00000013320, ORGLA12G0014000, ORGLA01G0289100,
EPlOGLG00000003010, ORGLA02G0037100, EPlOGLG00000002707, ORGLA11G0063100, EPlOGLG00000037376, ORGLA12G0013700, EPlOGLG00000011216, EPlOGLG00000010470, EPlOGLG00000008382, EPlOGLG00000019534

Targets with a motif in a conserved element (200):
EPlOGLG00000035491, ORGLA06G0074100, EPlOGLG00000029042, EPlOGLG00000028760, EPlOGLG00000005646, EPlOGLG00000025952, ORGLA02G0265300, EPlOGLG00000001112, EPlOGLG00000023088, ORGLA08G0030300, EPlOGLG00000003955, ORGLA06G0012700, EPlOGLG00000022541, EPlOGLG00000041022, EPlOGLG00000023518, EPlOGLG00000023854, EPlOGLG00000008457, EPlOGLG00000035984, ORGLA08G0007300, EPlOGLG00000006331, EPlOGLG00000003754, EPlOGLG00000038137, ORGLA12G0188400, EPlOGLG00000039905, EPlOGLG00000013598,
ORGLA05G0022200, ORGLA02G0326800, ORGLA09G0049200, ORGLA03G0345100, ORGLA03G0266500, ORGLA06G0268300, ORGLA08G0207000, EPlOGLG00000013146, EPlOGLG00000035985, EPlOGLG00000010672, EPlOGLG00000029696, EPlOGLG00000023517, EPlOGLG00000022441, EPlOGLG00000027224, EPlOGLG00000025870, EPlOGLG00000007249, ORGLA02G0063100, EPlOGLG00000029962, ORGLA06G0262400, ORGLA03G0080900, ORGLA11G0117500, ORGLA08G0162500, EPlOGLG00000026856, ORGLA09G0173900, EPlOGLG00000032097,
EPlOGLG00000030491, EPlOGLG00000012447, ORGLA08G0088500, EPlOGLG00000011289, EPlOGLG00000001111, ORGLA02G0249700, ORGLA06G0206500, ORGLA07G0043200, ORGLA03G0014000, ORGLA01G0053300, EPlOGLG00000028272, EPlOGLG00000037637, EPlOGLG00000035661, EPlOGLG00000023668, EPlOGLG00000041123, ORGLA08G0144300, EPlOGLG00000024648, ORGLA03G0127900, ORGLA01G0391300, ORGLA03G0059300, EPlOGLG00000013920, EPlOGLG00000006207, ORGLA02G0256900, EPlOGLG00000002031, EPlOGLG00000039095,
EPlOGLG00000016374, EPlOGLG00000005266, EPlOGLG00000019950, EPlOGLG00000003697, ORGLA10G0161000, ORGLA02G0158000, EPlOGLG00000028830, EPlOGLG00000010528, EPlOGLG00000041038, EPlOGLG00000032377, ORGLA02G0157900, EPlOGLG00000021853, EPlOGLG00000017011, EPlOGLG00000025191, EPlOGLG00000037802, EPlOGLG00000030489, ORGLA11G0168000, ORGLA03G0156800, ORGLA11G0195400, EPlOGLG00000031880, ORGLA08G0158800, EPlOGLG00000028449, ORGLA02G0061900, EPlOGLG00000036312, EPlOGLG00000023150,
EPlOGLG00000021603, EPlOGLG00000009507, EPlOGLG00000040095, ORGLA10G0158300, EPlOGLG00000023038, EPlOGLG00000011812, EPlOGLG00000019964, ORGLA12G0201100, ORGLA11G0181400, EPlOGLG00000033209, ORGLA10G0134300, EPlOGLG00000041097, EPlOGLG00000002366, ORGLA04G0256500, EPlOGLG00000034248, ORGLA05G0070400, ORGLA01G0253800, EPlOGLG00000001725, ORGLA02G0115900, ORGLA02G0307200, ORGLA11G0072300, EPlOGLG00000027672, EPlOGLG00000011079, EPlOGLG00000026483, EPlOGLG00000038330,
ORGLA04G0107400, EPlOGLG00000001504, EPlOGLG00000024060, ORGLA11G0097800, EPlOGLG00000031943, ORGLA12G0082600, EPlOGLG00000038213, EPlOGLG00000028266, ORGLA06G0204100, ORGLA05G0241700, EPlOGLG00000009029, EPlOGLG00000005510, EPlOGLG00000026784, ORGLA10G0004500, EPlOGLG00000032786, ORGLA12G0145400, EPlOGLG00000034335, EPlOGLG00000038756, ORGLA09G0131500, EPlOGLG00000032096, EPlOGLG00000018349, ORGLA03G0376500, EPlOGLG00000039416, EPlOGLG00000030493, EPlOGLG00000023729,
ORGLA03G0344900, EPlOGLG00000002043, EPlOGLG00000020711, EPlOGLG00000040493, EPlOGLG00000021922, EPlOGLG00000029755, EPlOGLG00000005277, ORGLA05G0160700, EPlOGLG00000017411, EPlOGLG00000036002, ORGLA11G0076600, ORGLA12G0096700, ORGLA05G0029500, EPlOGLG00000015257, ORGLA06G0047400, EPlOGLG00000017766, ORGLA04G0275800, ORGLA01G0022700, EPlOGLG00000013405, EPlOGLG00000006658, EPlOGLG00000000886, EPlOGLG00000028233, ORGLA12G0082100, EPlOGLG00000019019, EPlOGLG00000020407,
ORGLA02G0124900, ORGLA03G0237000, EPlOGLG00000037034, ORGLA01G0054600, EPlOGLG00000020038, EPlOGLG00000003162, ORGLA09G0154700, ORGLA03G0395600, EPlOGLG00000021567, EPlOGLG00000017644, EPlOGLG00000028448, EPlOGLG00000006362, ORGLA07G0244200, ORGLA03G0123300, EPlOGLG00000022527, EPlOGLG00000038845, ORGLA02G0253800, ORGLA11G0156200, EPlOGLG00000007379, ORGLA09G0031100, ORGLA08G0236800, ORGLA01G0405800, EPlOGLG00000022469, ORGLA09G0016500, EPlOGLG00000009038

Regulon: ORGLA06G0222600 targets
